Lipoprotein biosynthesis (signal peptide cleavage) in Sphingobium boeckii

Class: Protein modification. Proteins placed by automatic annotation (unreviewed entries).

Other members. Genes: lspA (FHS49_000727, A0A7W9AFX9)
